Adenosylcobalamin biosynthesis in Virgibacillus profundi

Class: Cofactor biosynthesis. Proteins placed by automatic annotation (unreviewed entries).

Sub-pathway: cob(II)yrinate a,c-diamide from sirohydrochlorin (anaerobic route)
Step 10 of 10: cobyrinate a,c-diamide synthase (glutamine-hydrolyzing) (EC 6.3.5.11). Genes: cbiA (CIL05_19200, A0A2A2I8Y4)
  cob(II)yrinate + 2 L-glutamine + 2 ATP + 2 H2O = cob(II)yrinate a,c diamide + 2 L-glutamate + 2 ADP + 2 phosphate + 2 H(+) [RHEA:26289]

Sub-pathway: adenosylcobalamin from cob(II)yrinate a,c-diamide
Step 2 of 7: corrinoid adenosyltransferase (EC 2.5.1.17). Genes: CIL05_18810 (A0A2A2I947)
  2 cob(II)yrinate a,c diamide + reduced [electron-transfer flavoprotein] + 2 ATP = 2 adenosylcob(III)yrinate a,c-diamide + 2 triphosphate + oxidized [electron-transfer flavoprotein] + 3 H(+) [RHEA:11528]
  2 cob(II)alamin + reduced [electron-transfer flavoprotein] + 2 ATP = 2 adenosylcob(III)alamin + 2 triphosphate + oxidized [electron-transfer flavoprotein] + 3 H(+) [RHEA:28671]
Step 5 of 7: adenosylcobinamide-phosphate guanylyltransferase (EC 2.7.7.62); adenosylcobinamide kinase (EC 2.7.1.156). Genes: CIL05_19180 (A0A2A2I8F2)
  adenosylcob(III)inamide phosphate + GTP + H(+) = adenosylcob(III)inamide-GDP + diphosphate [RHEA:22712]
  adenosylcob(III)inamide + ATP = adenosylcob(III)inamide phosphate + ADP + H(+) [RHEA:15769]
  adenosylcob(III)inamide + GTP = adenosylcob(III)inamide phosphate + GDP + H(+) [RHEA:15765]
Step 7 of 7: adenosylcobinamide-GDP ribazoletransferase (EC 2.7.8.26). Genes: cobS (CIL05_19170, A0A2A2I8L8)
  alpha-ribazole 5'-phosphate + adenosylcob(III)inamide-GDP = adenosylcob(III)alamin 5'-phosphate + GMP + H(+) [RHEA:23560]
  alpha-ribazole + adenosylcob(III)inamide-GDP = adenosylcob(III)alamin + GMP + H(+) [RHEA:16049]

Not placed at a step:
Member: threonine-phosphate decarboxylase (EC 4.1.1.81). Genes: CIL05_19185 (A0A2A2IA41)
  O-phospho-L-threonine + H(+) = (R)-1-aminopropan-2-yl phosphate + CO2 [RHEA:11492]
Other members. Genes: cobD (CIL05_19190, A0A2A2I7M0), cobQ (CIL05_19175, A0A2A2I9E4), CIL05_19160 (A0A2A2IA26)
